Osmoregulated periplasmic glucan (OPG) biosynthesis in Noviherbaspirillum humi

Class: Glycan metabolism. Proteins placed by automatic annotation (unreviewed entries).

Other members. Genes: opgG (SAMN06265795_11623, A0A239KIV8), opgH (SAMN06265795_11622, A0A239KKE9)
